A KEGG organism pathway
Organism: Apodemus sylvaticus (European woodmouse) (Eukaryotes > Animals > Mammals > Rodents)
Derived from the reference map by orthology, which does not show that the pathway is active here.

Interactions and regulation (reference wiring, genes placed by orthology)
Lif activates Il6st/127666483 [IL6ST].
Il6st/127666483 [IL6ST] activates Jak1/Jak2/Jak3, Grb2 and Pik3cd group (Pik3cd, Pik3ca, Pik3cb, Pik3r1, Pik3r2, Pik3r3).
Pik3cd group indirectly activates Akt2/Akt1/Akt3.
Grb2 indirectly activates Map2k1/Map2k2.
Map2k1/Map2k2 activates Mapk1/Mapk3 by phosphorylation.
Mapk1/Mapk3 inhibits Tbx3.
Tbx3 induces expression of Nanog.
Nanog induces expression of Pou5f1.
Pou5f1 induces expression of Sox2.
Sox2 induces expression of Nanog.
Jak1/Jak2/Jak3 activates Stat3.
Stat3 induces expression of Klf4 and Myc.
Klf4 induces expression of Sox2.
Inhba group (Inhba, Inhbb, Inhbc, Inhbe) activates Acvr1b group (Acvr1b, Acvr1c, Acvr2a, Acvr2b).
Acvr1b group activates Smad2/Smad3.
Nodal activates Acvr1b group.
Bmp4 activates Bmpr1a/Bmpr1b/Bmpr2.
Bmpr1a/Bmpr1b/Bmpr2 activates Smad1/Smad5/Smad9.
Bmpr1a/Bmpr1b/Bmpr2 indirectly inhibits Mapk1/Mapk3 and Mapk12 group (Mapk12, Mapk11, Mapk14, Mapk13).
Smad1/Smad5/Smad9 induces expression of Id1 group (Id1, Id2, Id3, Id4).
Smad1/Smad5/Smad9 binds Smad4.
Wnt1 group (Wnt1, Wnt2, Wnt2b, Wnt4, Wnt5b, Wnt5a, Wnt6, Wnt7b, Wnt7a, Wnt9a, Wnt9b, Wnt10b, Wnt10a, Wnt11, Wnt16) activates Fzd2 group (Fzd2, Fzd3, Fzd4, Fzd8, Fzd5, Fzd6, Fzd1, Fzd7, Fzd9, Fzd10).
Fzd2 group activates Dvl3/Dvl1/Dvl2.
Dvl3/Dvl1/Dvl2 inhibits Gsk3b.
Gsk3b inhibits Ctnnb1 by phosphorylation.
Ctnnb1 inhibits Tcf3.
Tcf3 represses expression of Esrrb.
The complex of Apc/Apc2 + Axin1/Axin2 + Ctnnb1 activates Tcf7.
Smad2/Smad3 binds Smad4.
Fgf2 activates Fgfr1 group (Fgfr1, Fgfr2, Fgfr3, Fgfr4).
Fgfr1 group activates Hras group (Hras, Kras, Nras, 127681645 [NRAS]) and Pik3cd group.
Hras group activates Raf1.
Raf1 activates Map2k1/Map2k2 by phosphorylation.
Igf1 activates Igf1r.
Igf1r activates Pik3cd group.
Wnt1 group activates Fzd2 group.
Gsk3b inhibits Myc by phosphorylation.

Genes
Wnt2 (127678379): wingless-type MMTV integration site family, member 2 [K00182]
Wnt2b (127682857): wingless-type MMTV integration site family, member 2 [K00182]
Wnt4 (127681498): wingless-type MMTV integration site family, member 4 [K00408]
Wnt5b (127679116): wingless-type MMTV integration site family, member 5 [K00444]
Wnt5a (127690552): wingless-type MMTV integration site family, member 5 [K00444]
Wnt6 (127692834): wingless-type MMTV integration site family, member 6 [K00445]
Wnt7b (127667748): wingless-type MMTV integration site family, member 7 [K00572]
Wnt7a (127678955): wingless-type MMTV integration site family, member 7 [K00572]
Pik3cd (127681686): phosphatidylinositol-4,5-bisphosphate 3-kinase catalytic subunit alpha/beta/delta [K00922; EC 2.7.1.153]
Pik3ca (127683433): phosphatidylinositol-4,5-bisphosphate 3-kinase catalytic subunit alpha/beta/delta [K00922; EC 2.7.1.153]
Pik3cb (127689538): phosphatidylinositol-4,5-bisphosphate 3-kinase catalytic subunit alpha/beta/delta [K00922; EC 2.7.1.153]
Wnt9a (127693361): wingless-type MMTV integration site family, member 9 [K01064]
Wnt9b (127693613): wingless-type MMTV integration site family, member 9 [K01064]
Wnt10b (127667265): wingless-type MMTV integration site family, member 10 [K01357]
Wnt10a (127692390): wingless-type MMTV integration site family, member 10 [K01357]
Wnt11 (127665697): wingless-type MMTV integration site family, member 11 [K01384]
Wnt16 (127677351): wingless-type MMTV integration site family, member 16 [K01558]
Apc (127664007): (RefSeq) adenomatous polyposis coli protein isoform X1 [K02085]
Apc2 (127671274): (RefSeq) adenomatous polyposis coli protein 2 [K02085]
Ctnnb1 (127688379): catenin beta 1 [K02105]
Axin1 (127693735): axin 1 [K02157]
Fzd2 (127694718): (RefSeq) frizzled-2 [K02235]
Fzd3 (127691396): (RefSeq) frizzled-3 [K02329]
Dvl3 (127665745): segment polarity protein dishevelled [K02353]
Dvl1 (127681778): segment polarity protein dishevelled [K02353]
Dvl2 (127693302): segment polarity protein dishevelled [K02353]
Fzd4 (127666294): (RefSeq) frizzled-4 [K02354]
Fzd8 (127664864): (RefSeq) frizzled-8 [K02375]
Fzd5 (127692564): (RefSeq) frizzled-5 [K02375]
Fzd6 (127668010): (RefSeq) frizzled-6 [K02376]
Fzd1 (127678313): (RefSeq) frizzled-1 [K02432]
Fzd7 (127692563): (RefSeq) frizzled-7 [K02432]
Tcf7 (127695303): transcription factor 7 [K02620]
Pik3r1 (127667050): phosphoinositide-3-kinase regulatory subunit alpha/beta/delta [K02649]
Pik3r2 (127668454): phosphoinositide-3-kinase regulatory subunit alpha/beta/delta [K02649]
Pik3r3 (127681120): phosphoinositide-3-kinase regulatory subunit alpha/beta/delta [K02649]
Hras (127694304): (RefSeq) GTPase HRas isoform X1 [K02833]
Fzd9 (127672627): (RefSeq) frizzled-9 [K02842]
Fzd10 (127673258): (RefSeq) frizzled-10 [K02842]
Gsk3b (127666198): (RefSeq) glycogen synthase kinase-3 beta isoform X1 [K03083; EC 2.7.11.26]
Wnt1 (127667270): wingless-type MMTV integration site family, member 1 [K03209]
Fgfr1 (127668903): fibroblast growth factor receptor 1 [K04362; EC 2.7.10.1]
Grb2 (127695574): growth factor receptor-bound protein 2 [K04364]
Raf1 (127679072): RAF proto-oncogene serine/threonine-protein kinase [K04366; EC 2.7.11.1]
Map2k1 (127688925): mitogen-activated protein kinase kinase 1 [K04368; EC 2.7.12.2]
Map2k2 (127670680): mitogen-activated protein kinase kinase 2 [K04369; EC 2.7.12.2]
Mapk1 (127665757): (RefSeq) mitogen-activated protein kinase 1 [K04371; EC 2.7.11.24]
Mapk3 (127696363): (RefSeq) mitogen-activated protein kinase 3 [K04371; EC 2.7.11.24]
Myc (127667821): Myc proto-oncogene protein [K04377]
Axin2 (127694655): (RefSeq) axin-2 [K04385]
Mapk12 (127667557): p38 MAP kinase [K04441; EC 2.7.11.24]
Mapk11 (127667558): p38 MAP kinase [K04441; EC 2.7.11.24]
Mapk14 (127669916): p38 MAP kinase [K04441; EC 2.7.11.24]
Mapk13 (127669983): p38 MAP kinase [K04441; EC 2.7.11.24]
Jak2 (127688688): Janus kinase 2 [K04447; EC 2.7.10.2]
Akt2 (127672764): RAC serine/threonine-protein kinase [K04456; EC 2.7.11.1]
Akt1 (127686902): RAC serine/threonine-protein kinase [K04456; EC 2.7.11.1]
Akt3 (127697194): RAC serine/threonine-protein kinase [K04456; EC 2.7.11.1]
Smad2 (127664157): mothers against decapentaplegic homolog 2 [K04500]
Smad4 (127698144): mothers against decapentaplegic homolog 4 [K04501]
Bmp4 (127691690): bone morphogenetic protein 4 [K04662]
Nodal (127669899): nodal [K04666]
Inhba (127664978): inhibin beta A chain [K04667]
127697380: left-right determination factor 2 isoform X1 [K04668]
Acvr2a (127685346): activin receptor type-2A [K04670; EC 2.7.11.30]
Bmpr2 (127692166): bone morphogenetic protein receptor type-2 [K04671; EC 2.7.11.30]
Bmpr1a (127690638): bone morphogenetic protein receptor type-1A [K04673; EC 2.7.11.30]
Smad1 (127671466): mothers against decapentaplegic homolog 1 [K04676]
Id1 (127684646): DNA-binding protein inhibitor ID1 [K04680]
Stat3 (127695139): signal transducer and activator of transcription 3 [K04692]
Il6st (127666481): interleukin 6 signal transducer [K05060]
127666483: interleukin 6 signal transducer [K05060]
Igf1r (127667679): insulin-like growth factor 1 receptor [K05087; EC 2.7.10.1]
Fgfr2 (127695260): fibroblast growth factor receptor 2 [K05093; EC 2.7.10.1]
Fgfr3 (127696212): fibroblast growth factor receptor 3 [K05094; EC 2.7.10.1]
Fgfr4 (127664842): fibroblast growth factor receptor 4 [K05095; EC 2.7.10.1]
Lif (127696141): leukemia inhibitory factor [K05419]
Igf1 (127670511): insulin-like growth factor 1 [K05459]
Kras (127679399): (RefSeq) GTPase KRas isoform X1 [K07827]
127681645: LOW QUALITY PROTEIN: GTPase NRas-like [K07828]
Nras (127682882): (RefSeq) GTPase NRas [K07828]
Onecut1 (127689872): one cut domain, family member 1 (hepatocyte nuclear factor 6) [K08026]
Pax6 (127684465): paired box protein 6 [K08031]
Esrrb (127687083): estrogen-related receptor beta [K08553]
Tcf3 (127670362): transcription factor E2-alpha [K09063]
Hand1 (127695548): heart-and neural crest derivatives-expressed protein 1 [K09071]
Neurog1 (127664824): neurogenin 1 [K09081]
Rest (127696001): (RefSeq) RE1-silencing transcription factor [K09222]
Hoxa1 (127678621): homeobox protein HoxA/B/D1 [K09301]
Hoxd1 (127685485): homeobox protein HoxA/B/D1 [K09301]
Hoxb1 (127695000): homeobox protein HoxA/B/D1 [K09301]
Otx1 (127696421): homeobox protein OTX1 [K09326]
Hesx1 (127690802): homeobox protein expressed in ES cells 1 [K09354]
Pou5f1 (127669860): POU domain transcription factor, class 5 [K09367]
Isl1 (127666754): insulin gene enhancer protein ISL-1 [K09370]
Zfhx3 (127671500): zinc finger homeobox protein 3 [K09378]
Nanog (127677627): homeobox protein Nanog [K10164]
Tbx3 (127673025): T-box protein 3 [K10177]
Rif1 (127685362): telomere-associated protein RIF1 [K11138]
Jak1 (127680989): Janus kinase 1 [K11217; EC 2.7.10.2]
Jak3 (127668886): Janus kinase 3 [K11218; EC 2.7.10.2]
Kat6a (127668614): (RefSeq) histone acetyltransferase KAT6A isoform X1 [K11305; EC 2.3.1.48]
Setdb1 (127682988): (RefSeq) histone-lysine N-methyltransferase SETDB1 isoform X1 [K11421; EC 2.1.1.366]
Bmi1 (127664656): (RefSeq) polycomb complex protein BMI-1 [K11459]
Pcgf2 (127695603): (RefSeq) polycomb group RING finger protein 2 [K11460]
Pcgf6 (127686265): (RefSeq) polycomb group RING finger protein 6 isoform X1 [K11470]
Jarid2 (127664972): (RefSeq) protein Jumonji isoform X1 [K11478]
Pcgf1 (127678824): (RefSeq) polycomb group RING finger protein 1 [K11487]
Pcgf3 (127695963): (RefSeq) polycomb group RING finger protein 3 isoform X1 [K11488]
Pcgf5 (127687951): (RefSeq) polycomb group RING finger protein 5 isoform X1 [K11489]
Acvr1b (127667681): activin receptor type-1B [K13567; EC 2.7.11.30]
Acvr1c (127685377): activin receptor type-1C [K13568; EC 2.7.11.30]
Bmpr1b (127682068): bone morphogenetic protein receptor type-1B [K13578; EC 2.7.11.30]
Acvr2b (127688407): activin receptor type-2B [K13596; EC 2.7.11.30]
Smarcad1 (127678698): (RefSeq) SWI/SNF-related matrix-associated actin-dependent regulator of chromatin subfamily A containing DEAD/H box 1 isoform X1 [K14439; EC 5.6.2.-]
Meis1 (127696072): homeobox protein Meis1 [K15613]
Smad5 (127664502): mothers against decapentaplegic homolog 5 [K16790]
Smad9 (127683343): mothers against decapentaplegic homolog 9 [K16791]
Sox2 (127682394): transcription factor SOX2 (SOX group B) [K16796]
Id2 (127687425): DNA-binding protein inhibitor ID2 [K17693]
Id3 (127681483): DNA-binding protein inhibitor ID3 [K17694]
Id4 (127664886): DNA-binding protein inhibitor ID4 [K17695]
Klf4 (127680811): krueppel-like factor 4 [K17846]
Myf5 (127671351): myogenic factor 5 [K18484]
Zic3 (127675351): zinc finger protein ZIC 3 [K18487]
Dlx5 (127677340): homeobox protein DLX5 [K18489]
Esx1 (127674621): homeobox protein ESX1 [K18491]
Lhx5 (127673334): LIM homeobox protein 5 [K18493]
Fgf2 (127683399): fibroblast growth factor 2 [K18497]
Skil (127683449): Ski-like protein [K18499]
Inhbb (127697813): inhibin beta B chain [K22687]
Inhbc (127671333): inhibin beta C chain [K22688]
Inhbe (127671332): inhibin beta E chain [K22689]
Smad3 (127688928): mothers against decapentaplegic homolog 3 [K23605]

This pathway is Signaling pathways regulating pluripotency of stem cells - Apodemus sylvaticus (European woodmouse).
KEGG pathway asyl04550
Class: Cellular Processes > Cellular community - eukaryotes

Pluripotent stem cells (PSCs) are basic cells with an indefinite self-renewal capacity and the potential to generate all the cell types of the three germinal layers. The types of PSCs known to date include embryonic stem (ES) and induced pluripotent stem (iPS) cells. ES cells are derived from the inner cell mass (ICM) of blastocyst-stage embryos. iPS cells are generated by reprogramming somatic cells back to pluripotent state with defined reprogramming factors, Oct4, Sox2, Klf4 and c-Myc (also known as Yamanaka factors). PSCs including ES cells and iPS cells are categorized into two groups by their morphology, gene expression profile and external signal dependence. Conventional mouse-type ES/iPS cells are called 'naive state' cells. They are mainly maintained under the control of LIF and BMP signaling. On the other hand, human-type ES/iPS cells, which are in need of Activin and FGF signaling, are termed 'primed state'. However, these signaling pathways converge towards the activation of a core transcriptional network that is similar in both groups and involves OCt4, Nanog and Sox2. The three transcription factors and their downstream target genes coordinately promote self-renewal and pluripotency.
